Organism: Cyanidioschyzon merolae
Source: MapMan bin assignment (Mercator4 X4, Ensembl Plants 39)

Genes assigned to this bin (1):
- CYME_CMT415C (similar to psbB mRNA maturation factor Mbb1)

MapMan bin: RNA processing > organelle machineries > RNA splicing > plastidial RNA splicing > HCF107 transcript stability factor
Identifier: 16.10.1.1.8
Parent bin: RNA processing > organelle machineries > RNA splicing > plastidial RNA splicing
